Photosynthesis > photophosphorylation > linear electron flow > ferredoxin-NADP reductase (FNR) activity > FNR-regulatory protein (LIR1)
Oryza brachyantha, MapMan bin assignment (PLAZA 5.0)

Identifier: 1.1.5.2.3
Parent bin: Photosynthesis > photophosphorylation > linear electron flow > ferredoxin-NADP reductase (FNR) activity

Genes assigned to this bin (1):
- OB01G10220
